# Cell cycle organisation > organellar DNA replication > genome stability maintenance > RecA-activity modulator (RecX)

Organism: Musa acuminata
Source: MapMan bin assignment (PLAZA 5.0)

Genes assigned to this bin (1):
- Ma04_g26150

Identifier: 13.5.8.3
Parent bin: Cell cycle organisation > organellar DNA replication > genome stability maintenance
